MapMan bin: Protein biosynthesis > ribosome biogenesis > small ribosomal subunit (SSU) > SSU processome > pre-40S ribosomal subunit nuclear export > export factor (Dim2)
Species: Amborella trichopoda
Database: MapMan bin assignment (PLAZA 5.0)
Identifier: 17.1.3.2.2.2
Parent bin: Protein biosynthesis > ribosome biogenesis > small ribosomal subunit (SSU) > SSU processome > pre-40S ribosomal subunit nuclear export

Genes assigned to this bin (2):
- ATR0743G241
- ATR0686G129
